Organism: Luteimonas chenhongjianii. Proteins placed by automatic annotation (unreviewed entries).

Sub-pathway: glycine from L-threonine
Step 1 of 2: L-threonine 3-dehydrogenase (EC 1.1.1.103). Genes: tdh (CNR27_06455, A0A290XDB6)
  L-threonine + NAD(+) = (2S)-2-amino-3-oxobutanoate + NADH + H(+) [RHEA:13161]
Step 2 of 2: glycine C-acetyltransferase (EC 2.3.1.29). Genes: kbl (CNR27_06440, A0A290XDF8)
  glycine + acetyl-CoA = (2S)-2-amino-3-oxobutanoate + CoA [RHEA:20736]

Pathway: L-threonine degradation via oxydo-reductase pathway (amino-acid degradation) in Luteimonas chenhongjianii.
